Biosynthesis of unsaturated fatty acids - Janibacter limosus
KEGG pathway jli01040
Organism: Janibacter limosus (Prokaryotes > Bacteria > Actinomycetota > Janibacter)
The steps and any description are KEGG's general ones. This genome's genes are matched to them by orthology.
Only part of this genome's gene assignments is listed here.
Class: Metabolism > Lipid metabolism

Reactions:
- (6Z,9Z,12Z,15Z,18Z,21Z)-Tetracosahexaenoyl-CoA => (2E,6Z,9Z,12Z,15Z,18Z,21Z)-Tetracosaheptaenoyl-CoA. (6Z,9Z,12Z,15Z,18Z,21Z)-Tetracosahexaenoyl-CoA + Oxygen <=> (2E,6Z,9Z,12Z,15Z,18Z,21Z)-Tetracosaheptaenoyl-CoA + Hydrogen peroxide (R07934, EC 1.3.3.6). Catalysed by acyl-CoA oxidase: EXU32_07415.
- (6Z,9Z,12Z,15Z,18Z)-Tetracosapentaenoyl-CoA => (2E,6Z,9Z,12Z,15Z,18Z)-Tetracosahexaenoyl-CoA. (6Z,9Z,12Z,15Z,18Z)-Tetracosapentaenoyl-CoA + Oxygen <=> (2E,6Z,9Z,12Z,15Z,18Z)-Tetracosahexaenoyl-CoA + Hydrogen peroxide (R07950, EC 1.3.3.6). Catalysed by acyl-CoA oxidase: EXU32_07415.
- Palmitoyl-CoA => Hexadecanoic acid. Palmitoyl-CoA + H2O <=> CoA + Hexadecanoic acid (R01274, EC 3.1.2.2, 3.1.2.20, 3.1.2.-). Catalysed by acyl-CoA thioesterase I: EXU32_10730; acyl-CoA thioesterase II: EXU32_03885.
- Links Stearoyl-CoA and Oleoyl-CoA. Stearoyl-CoA + NADPH + H+ + Oxygen <=> Oleoyl-CoA + NADP+ + 2 H2O (R12048, EC 1.14.19.-). Catalysed by NADPH-dependent stearoyl-CoA 9-desaturase: EXU32_10915.
